Metabolic network maranas_iVS941_2 of Methanosarcina acetivorans (strain ATCC 35395 / DSM 2834 / JCM 12185 / C2A): one group of reactions.

- HCO3 equilibration reaction (HCO3E/R00132): hydrogencarbonate + H(+) <=> CO2 + H2O [cytoplasm]
- Imidazoleglycerol-phosphate dehydratase (IGPDH): D-erythro-1-(imidazol-4-yl)glycerol 3-phosphate => 3-(imidazol-4-yl)-2-oxopropyl phosphate + H2O [cytoplasm]
- Porphobilinogen synthase (PPBNGS): 2 5-aminolevulinate => H(+) + porphobilinogen + 2 H2O [cytoplasm]
- Uroporphyrinogen-III synthase (UPP3S): hydroxymethylbilane => uroporphyrinogen III + H2O [cytoplasm]
- Prephenate dehydratase (PPNDH): H(+) + prephenate => CO2 + 3-phenylpyruvate + H2O [cytoplasm]
- 3-dehydroquinate dehydratase (DHQD): 3-dehydroshikimate + H2O <=> 3-dehydroquinate [cytoplasm]
- GDP-D-mannose dehydratase (GMAND): GDP-alpha-D-mannose => GDP-4-dehydro-alpha-D-rhamnose + H2O [cytoplasm]
- Aconitate hydratase (ACONT): citrate <=> isocitrate(3-) [cytoplasm]
- 3-dehydroshikimate hydro-lyase (R01627): 3,4-dihydroxybenzoate + H2O <=> 3-dehydroshikimate [cytoplasm]
- 2-isopropylmalate hydratase (IPPMIb): 2-Isopropylmaleate + H2O <=> (2S)-2-isopropylmalate [cytoplasm]
- 3-isopropylmalate dehydratase (IPPMIa): 2-Isopropylmaleate + H2O <=> (2R,3S)-3-isopropylmalate [cytoplasm]
- DTDPglucose 4,6-dehydratase (TDPGDH): dTDP-alpha-D-glucose => dTDP-4-dehydro-6-deoxy-alpha-D-glucose + 2 H(+) + H2O [cytoplasm]
- 6-pyruvoyltetrahydropterin synthase (PTHPS): 7,8-dihydroneopterin 3'-triphosphate => H(+) + triphosphate + 6-pyruvoyl-5,6,7,8-tetrahydropterin [cytoplasm]
- (R)-2-methylmalate hydro-lyase (2-methylmaleate-forming) (R03896): (3R)-citramalate <=> 2-methylmaleate + H2O [cytoplasm]
- Tryptophan synthase (indoleglycerol phosphate) (TRPS3): 2 H(+) + (1S,2R)-1-C-(indol-3-yl)glycerol 3-phosphate => glyceraldehyde 3-phosphate + indole [cytoplasm]
- YUMP synthetase (YUMPS): alpha-D-ribofuranose 5-phosphate + uracil <=> 2 H(+) + psi-UMP + H2O [cytoplasm]
- Dihydroxy-acid dehydratase (2,3-dihydroxy-3-methylpentanoate) (DHAD2): (2R,3R)-2,3-dihydroxy-3-methylpentanoate => 3-methyl-2-oxopentanoate + H2O [cytoplasm]
- Chorismate synthase (CHORS): 5-O-(1-carboxyvinyl)-3-phosphoshikimate => chorismate + phosphate [cytoplasm]
- Dihydroxy-acid dehydratase (2,3-dihydroxy-3-methylbutanoate) (DHAD1): (2R)-2,3-dihydroxy-3-methylbutanoate => 3-methyl-2-oxobutanoate + H2O [cytoplasm]
- Enolase (ENO): (2R)-2-phosphoglycerate <=> phosphoenolpyruvate + H2O [cytoplasm]

Group: Lyases: carbon-oxygen lyases (EC 4.2)
